Pyrimidine metabolism in Cryptosporidium parvum (strain Iowa II)
Subsystem of Path2Models BMID000000141179, a genome-scale metabolic model of Cryptosporidium parvum (strain Iowa II). It holds 40 reactions and 50 genes.
The model assigns no subsystems; reactions are grouped by the KEGG pathway of their KEGG reaction, so a group may be only a fragment of its pathway. Arrows are two-way because the pipeline did not curate directions.

- H(+) + UDP + ATP <=> UTP (3-) + ADP in the intracellular. ATP:UDP phosphotransferase (EC 2.7.4.6), encoded by cgd4_1940 or cgd5_1470 or MetaCyc_CGD4_1940_MONOMER. KEGG R00156.
- diphosphate(3-) + A 3'-phosphopolynucleotide <=> UTP (3-) + A 3'-phosphopolynucleotide in the intracellular. UTP:RNA uridylyltransferase (EC 2.7.7.48, 2.7.7.52, 2.7.7.6), encoded by cgd1_1960 or cgd1_2260 or cgd1_2710 or cgd1_2770 or cgd2_2970 or cgd2_980 or cgd3_1870 or cgd3_2620 or cgd3_4320 or cgd4_3260 or cgd5_730 or cgd6_3290 or cgd6_4580 or cgd7_3240 or cgd7_3720 or cgd7_4370 or cgd7_4770 or cgd7_510 or cgd8_170 or cgd8_300. KEGG R00443.
- A 3'-phosphopolynucleotide + CTP(3-) <=> diphosphate(3-) + A 3'-phosphopolynucleotide in the intracellular. CTP:RNA cytidylyltransferase (DNA-directed) (EC 2.7.7.48, 2.7.7.6), encoded by cgd1_1960 or cgd1_2260 or cgd1_2710 or cgd1_2770 or cgd2_2970 or cgd2_980 or cgd3_1870 or cgd3_2620 or cgd3_4320 or cgd4_3260 or cgd5_730 or cgd6_3290 or cgd6_4580 or cgd7_3240 or cgd7_3720 or cgd7_4370 or cgd7_4770 or cgd7_510 or cgd8_170 or cgd8_300. KEGG R00442.
- uracil + 5-phosphoribosyl diphosphate <=> diphosphate(3-) + UMP(2-) in the intracellular. UMP:diphosphate phospho-alpha-D-ribosyltransferase (EC 2.4.2.9), encoded by cgd1_1900 or MetaCyc_CGD1_1900_MONOMER. KEGG R00966.
- diphosphate(3-) + DNA <=> dCTP(3-) + DNA in the intracellular. Deoxycytidine triphosphate:DNA deoxynucleotidyltransferase (DNA-directed) (EC 2.7.7.7), encoded by cgd2_2500 or cgd3_4290 or cgd4_1490 or cgd6_4410 or cgd8_1240 or cgd8_1410 or cgd8_1620 or cgd8_4650 or cgd8_870. KEGG R00377.
- H(+) + ATP + dCDP <=> dCTP(3-) + ADP in the intracellular. ATP:dCDP phosphotransferase (EC 2.7.4.6), encoded by cgd4_1940 or cgd5_1470 or MetaCyc_CGD4_1940_MONOMER. KEGG R02326.
- H(+) + H2O + dCTP(3-) <=> NH4(+) + dUTP(3-) in the intracellular. dCTP aminohydrolase (EC 3.5.4.13, 3.5.4.14), no gene assigned. KEGG R02325.
- H2O + dUTP(3-) <=> H(+) + diphosphate(3-) + dUMP in the intracellular. dUTP nucleotidohydrolase (EC 3.6.1.19, 3.6.1.23), encoded by cgd7_5170. KEGG R02100.
- H(+) + H2O + dCMP(2-) <=> NH4(+) + dUMP in the intracellular. dCMP aminohydrolase (EC 3.5.4.12, 3.5.4.14), encoded by cgd2_2780. KEGG R01663.
- H(+) + dUMP + ADP <=> ATP + 2'-deoxyuridine in the intracellular. ATP:deoxyuridine 5'-phosphotransferase (EC 2.7.1.21, 2.7.1.76), encoded by cgd5_4440. KEGG R02099.
- (6R)-5,10-methylenetetrahydrofolate + dUMP <=> dTMP + dihydrofolate(2-) in the intracellular. 5,10-Methylenetetrahydrofolate:dUMP C-methyltransferase (EC 2.1.1.45), encoded by cgd4_4460 or MetaCyc_CGD4_4460_MONOMER. KEGG R02101.
- H(+) + dTMP + ADP <=> ATP + thymidine in the intracellular. ATP:thymidine 5'-phosphotransferase (EC 2.7.1.21), encoded by cgd5_4440 or MetaCyc_CGD5_4440_MONOMER. KEGG R01567.
- thymidine + phosphate <=> thymine + 2-deoxy-alpha-D-ribose 1-phosphate(2-) in the intracellular. thymidine:phosphate deoxy-alpha-D-ribosyltransferase (EC 2.4.2.2, 2.4.2.4), no gene assigned. KEGG R01570.
- dTDP + ADP <=> dTMP + ATP in the intracellular. ATP:dTMP phosphotransferase (EC 2.7.4.12, 2.7.4.9), encoded by MetaCyc_CGD5_3630_MONOMER. KEGG R02094.
- 2 H(+) + CTP(3-) + ADP + phosphate <=> UTP (3-) + NH4(+) + ATP in the intracellular. UTP:ammonia ligase (ADP-forming) (EC 6.3.4.2), encoded by cgd5_1710. KEGG R00571.
- H(+) + H2O + cytidine <=> NH4(+) + uridine in the intracellular. Cytidine aminohydrolase (EC 3.5.4.5), no gene assigned. KEGG R01878.
- H(+) + H2O + cytosine <=> NH4(+) + uracil in the intracellular. Cytosine aminohydrolase (EC 3.5.4.1), no gene assigned. KEGG R00974.
- uridine + phosphate <=> uracil + alpha-D-ribose 1-phosphate(2-) in the intracellular. Uridine:phosphate alpha-D-ribosyltransferase (EC 2.4.2.2, 2.4.2.3), no gene assigned. KEGG R01876.
- H(+) + uridine + GTP <=> H(+) + GDP(2-) + UMP(2-) in the intracellular. GTP:uridine 5'-phosphotransferase (EC 2.7.1.48), encoded by MetaCyc_CGD8_2810_MONOMER. KEGG R00968.
- H(+) + cytidine + GTP <=> H(+) + GDP(2-) + CMP in the intracellular. GTP:cytidine 5'-phosphotransferase (EC 2.7.1.-, 2.7.1.48), no gene assigned. KEGG R00517.
- UDP + ADP <=> ATP + UMP(2-) in the intracellular. ATP:UMP phosphotransferase (EC 2.7.4.14, 2.7.4.22, 2.7.4.25, 2.7.4.4), encoded by cgd1_3140. KEGG R00158.
- UDP + H2O <=> H(+) + UMP(2-) + phosphate in the intracellular. UDP phosphohydrolase (EC 3.1.3.31, 3.6.1.15, 3.6.1.22, 3.6.1.42, 3.6.1.5, 3.6.1.6, 3.6.1.9, 3.6.4.9), encoded by cgd6_1570. KEGG R00155.
- H(+) + orotidine 5'-phosphate(3-) <=> CO(2) + UMP(2-) in the intracellular. orotidine-5'-phosphate carboxy-lyase (UMP-forming) (EC 4.1.1.23), no gene assigned. KEGG R00965.
- H(+) + ADP + UMP(2-) <=> uridine + ATP in the intracellular. ATP:uridine 5'-phosphotransferase (EC 2.7.1.48), encoded by MetaCyc_CGD8_2810_MONOMER. KEGG R00964.
- 2 H(+) + CTP(3-) + ADP + L-glutamate + phosphate <=> UTP (3-) + H2O + ATP + L-glutamine zwitterion in the intracellular. UTP:L-glutamine amido-ligase (ADP-forming) (EC 6.3.4.2), encoded by cgd5_1710 or MetaCyc_CGD5_1710_MONOMER. KEGG R00573.
- H2O + 2 ATP + L-glutamine zwitterion + bicarbonate <=> 2 H(+) + carbamoyl phosphate(2-) + 2 ADP + L-glutamate + phosphate in the intracellular. hydrogen-carbonate:L-glutamine amido-ligase (ADP-forming, carbamate-phosphorylating) (EC 6.3.5.5), no gene assigned. KEGG R00575.
- H(+) + N-carbamoyl-L-aspartate(2-) + phosphate <=> carbamoyl phosphate(2-) + L-aspartate(1-) in the intracellular. carbamoyl-phosphate:L-aspartate carbamoyltransferase (EC 2.1.3.2), no gene assigned. KEGG R01397.
- diphosphate(3-) + DNA <=> dTTP(3-) + DNA in the intracellular. deoxythymidine triphosphate:DNA deoxynucleotidyltransferase (DNA-directed) (EC 2.7.7.7), encoded by cgd2_2500 or cgd3_4290 or cgd4_1490 or cgd6_4410 or cgd8_1240 or cgd8_1410 or cgd8_1620 or cgd8_4650 or cgd8_870. KEGG R00378.
- H(+) + dTDP + ATP <=> dTTP(3-) + ADP in the intracellular. ATP:dTDP phosphotransferase (EC 2.7.4.6), encoded by cgd4_1940 or cgd5_1470 or MetaCyc_CGD4_1940_MONOMER. KEGG R02093.
- orotate + 5-phosphoribosyl diphosphate <=> diphosphate(3-) + orotidine 5'-phosphate(3-) in the intracellular. Orotidine-5'-phosphate:diphosphate phospho-alpha-D-ribosyl-transferase (EC 2.4.2.10), no gene assigned. KEGG R01870.
- H(+) + ATP + dUDP <=> dUTP(3-) + ADP in the intracellular. ATP:dUDP phosphotransferase (EC 2.7.4.6), encoded by cgd4_1940 or cgd5_1470 or MetaCyc_CGD4_1940_MONOMER. KEGG R02331.
- H(+) + CDP + ATP <=> CTP(3-) + ADP in the intracellular. ATP:CDP phosphotransferase (EC 2.7.4.3, 2.7.4.6), encoded by cgd4_1940 or cgd5_1470 or MetaCyc_CGD4_1940_MONOMER. KEGG R00570.
- CDP + ADP <=> ATP + CMP in the intracellular. ATP:CMP phosphotransferase (EC 2.7.4.14, 2.7.4.25, 2.7.4.3), encoded by cgd1_3140. KEGG R00512.
- H2O + (S)-dihydroorotate <=> H(+) + N-carbamoyl-L-aspartate(2-) in the intracellular. (S)-dihydroorotate amidohydrolase (EC 3.5.2.3), no gene assigned. KEGG R01993.
- H(+) + CMP + ADP <=> ATP + cytidine in the intracellular. ATP:cytidine 5'-phosphotransferase (EC 2.7.1.-, 2.7.1.48, 2.7.1.76), no gene assigned. KEGG R00513.
- thioredoxin + UDP <=> thioredoxin disulfide + H2O + dUDP in the intracellular. 2'-Deoxyuridine 5'-diphosphate:oxidized-thioredoxin 2'-oxidoreductase (EC 1.17.4.1), encoded by cgd6_1950 or cgd6_690. KEGG R02018.
- H(+) + thioredoxin disulfide + NADPH <=> thioredoxin + NADP(+) in the intracellular. NADPH:oxidized-thioredoxin oxidoreductase (EC 1.6.4.5, 1.8.1.9), encoded by cgd2_4320 or MetaCyc_CGD2_4320_MONOMER. KEGG R02016.
- thioredoxin + CDP <=> thioredoxin disulfide + H2O + dCDP in the intracellular. 2'-Deoxycytidine diphosphate:oxidized-thioredoxin 2'-oxidoreductase (EC 1.17.4.1), encoded by cgd6_1950 or cgd6_690. KEGG R02024.
- dCDP + ADP <=> dCMP(2-) + ATP in the intracellular. ATP:dCMP phosphotransferase (EC 2.7.4.14, 2.7.4.25, 2.7.4.-), encoded by cgd1_3140. KEGG R01665.
- H2O + dCDP <=> H(+) + dCMP(2-) + phosphate in the intracellular. dCDP nucleotidohydrolase (EC 3.6.1.12, 3.6.1.15, 3.6.1.19, 3.6.1.6, 3.6.1.9), encoded by cgd1_3140. KEGG R01667.